Selenocysteinyl-tRNA(Sec) biosynthesis in Fructobacillus pseudoficulneus

Class: Aminoacyl-tRNA biosynthesis. Proteins placed by automatic annotation (unreviewed entries).

Sub-pathway: L-seryl-tRNA(Sec) from L-serine and tRNA(Sec)
Step 1 of 1: serine--tRNA ligase (EC 6.1.1.11). Genes: serS (FPFC_030010, A0A3F3GXG9)
  tRNA(Sec) + L-serine + ATP = L-seryl-tRNA(Sec) + AMP + diphosphate + H(+) [RHEA:42580]
  tRNA(Ser) + L-serine + ATP = L-seryl-tRNA(Ser) + AMP + diphosphate + H(+) [RHEA:12292]
